Organism: Leptospira semungkisensis. Proteins placed by automatic annotation (unreviewed entries).

Sub-pathway: alpha-ribazole from 5,6-dimethylbenzimidazole
Step 1 of 2: nicotinate-nucleotide--dimethylbenzimidazole phosphoribosyltransferase (EC 2.4.2.21). Genes: cobT (EHO59_03990, A0A4R9G6P1)
  5,6-dimethylbenzimidazole + nicotinate beta-D-ribonucleotide = alpha-ribazole 5'-phosphate + nicotinate + H(+) [RHEA:11196]

Pathway: alpha-ribazole biosynthesis (nucleoside biosynthesis) in Leptospira semungkisensis.
